Galactose metabolism in Priestia aryabhattai

Class: Carbohydrate metabolism. Proteins placed by automatic annotation (unreviewed entries).

Member: galactokinase (EC 2.7.1.6). Genes: galK (HNP21_002038, A0A7W3N9Q6)
  alpha-D-galactose + ATP = alpha-D-galactose 1-phosphate + ADP + H(+) [RHEA:13553]
Member: UDP-glucose--hexose-1-phosphate uridylyltransferase (EC 2.7.7.12). Genes: galT (HNP21_002039, A0A7W3N9L3)
  alpha-D-galactose 1-phosphate + UDP-alpha-D-glucose = alpha-D-glucose 1-phosphate + UDP-alpha-D-galactose [RHEA:13989]
Member: UDP-glucose 4-epimerase (EC 5.1.3.2). Genes: HNP21_002397 (A0A7W3REN7)
  UDP-alpha-D-glucose = UDP-alpha-D-galactose [RHEA:22168]
